Pathway: Efferocytosis - Moraxella canis
KEGG pathway mcah04148
Organism: Moraxella canis (Prokaryotes > Bacteria > other Gammaproteobacteria > Moraxella)
Genes are placed on KEGG's reference pathway by orthology. The organism may not use every step.
Only part of this genome's gene assignments is listed here.
Class: Cellular Processes > Transport and catabolism

Genes:
- petA (U0021_02195): ubiquinol-cytochrome c reductase iron-sulfur subunit [K00411; EC 7.1.1.8]
- U0021_04965: type III PLP-dependent enzyme [K01581; EC 4.1.1.17]
